Organism: Chthoniobacter flavus Ellin428. Proteins placed by automatic annotation (unreviewed entries).

Sub-pathway: 2-oxobutanoate from pyruvate
Step 1 of 3: (R)-citramalate synthase (EC 2.3.3.21). Genes: CfE428DRAFT_6250 (B4DBF9)
  pyruvate + acetyl-CoA + H2O = (3R)-citramalate + CoA + H(+) [RHEA:19045]

Sub-pathway: L-isoleucine from 2-oxobutanoate
Step 1 of 4: acetolactate synthase (EC 2.2.1.6). Genes: CfE428DRAFT_2641 (B4D140), CfE428DRAFT_3146 (B4D2M1)
  2 pyruvate + H(+) = (2S)-2-acetolactate + CO2 [RHEA:25249]
Step 3 of 4: dihydroxy-acid dehydratase (EC 4.2.1.9). Genes: ilvD (CfE428DRAFT_1458, B4CY17)
  (2R,3R)-2,3-dihydroxy-3-methylpentanoate = (S)-3-methyl-2-oxopentanoate + H2O [RHEA:27694]
  (2R)-2,3-dihydroxy-3-methylbutanoate = 3-methyl-2-oxobutanoate + H2O [RHEA:24809]
Step 4 of 4: branched-chain-amino-acid transaminase (EC 2.6.1.42). Genes: ilvE (CfE428DRAFT_3442, B4D3F4)
  L-leucine + 2-oxoglutarate = 4-methyl-2-oxopentanoate + L-glutamate [RHEA:18321]
  L-valine + 2-oxoglutarate = 3-methyl-2-oxobutanoate + L-glutamate [RHEA:24813]
  L-isoleucine + 2-oxoglutarate = (S)-3-methyl-2-oxopentanoate + L-glutamate [RHEA:24801]

Not placed at a step:
Other members. Genes: CfE428DRAFT_2643 (B4D142)

Pathway: L-isoleucine biosynthesis (amino-acid biosynthesis) in Chthoniobacter flavus Ellin428.
